Pathway: Valine, leucine and isoleucine biosynthesis - Shewanella putrefaciens CN-32
KEGG pathway spc00290
Organism: Shewanella putrefaciens CN-32 (Prokaryotes > Bacteria > other Gammaproteobacteria > Shewanella)
Genes are placed on KEGG's reference pathway by orthology. The organism may not use every step.
Class: Metabolism > Amino acid metabolism

## Valine/isoleucine biosynthesis, pyruvate => valine / 2-oxobutanoate => isoleucine (module M00019, complete in this genome)
1) Pyruvate => (S)-2-Acetolactate. (S)-2-Acetolactate + CO2 <=> 2 Pyruvate (R00226, EC 2.2.1.6). Catalysed by acetolactate synthase I/II/III large subunit: Sputcn32_2138, Sputcn32_3614; acetolactate synthase I/III small subunit: Sputcn32_2139; acetolactate synthase II small subunit: Sputcn32_3613.
2) (S)-2-Acetolactate <=> 3-Hydroxy-3-methyl-2-oxobutanoic acid (R05071, EC 1.1.1.86). Catalysed by ketol-acid reductoisomerase: Sputcn32_3615.
3) 3-Hydroxy-3-methyl-2-oxobutanoic acid <=> (R)-2,3-Dihydroxy-3-methylbutanoate. (R)-2,3-Dihydroxy-3-methylbutanoate + NADP+ <=> 3-Hydroxy-3-methyl-2-oxobutanoic acid + NADPH + H+ (R04440, EC 1.1.1.86). Catalysed by ketol-acid reductoisomerase: Sputcn32_3615.
* Alternative to steps 2-3: (S)-2-Acetolactate => (R)-2,3-Dihydroxy-3-methylbutanoate. (R)-2,3-Dihydroxy-3-methylbutanoate + NADP+ <=> (S)-2-Acetolactate + NADPH + H+ (R04439, EC 1.1.1.86). Catalysed by ketol-acid reductoisomerase: Sputcn32_3615.
4) (R)-2,3-Dihydroxy-3-methylbutanoate => 3-Methyl-2-oxobutanoic acid. (R)-2,3-Dihydroxy-3-methylbutanoate <=> 3-Methyl-2-oxobutanoic acid + H2O (R04441, EC 4.2.1.9). Catalysed by dihydroxy-acid dehydratase: Sputcn32_3612.
5) 3-Methyl-2-oxobutanoic acid => L-Valine. L-Valine + 2-Oxoglutarate <=> 3-Methyl-2-oxobutanoic acid + L-Glutamate (R01214, EC 2.6.1.42). Catalysed by branched-chain amino acid aminotransferase: Sputcn32_3649.
6) New starting compound: 2-Oxobutanoate => (S)-2-Aceto-2-hydroxybutanoate. Pyruvate + 2-Oxobutanoate <=> (S)-2-Aceto-2-hydroxybutanoate + CO2 (R08648, EC 2.2.1.6). Catalysed by acetolactate synthase I/II/III large subunit: Sputcn32_2138, Sputcn32_3614; acetolactate synthase I/III small subunit: Sputcn32_2139; acetolactate synthase II small subunit: Sputcn32_3613.
7) (S)-2-Aceto-2-hydroxybutanoate <=> (R)-3-Hydroxy-3-methyl-2-oxopentanoate (R05069, EC 1.1.1.86). Catalysed by ketol-acid reductoisomerase: Sputcn32_3615.
8) (R)-3-Hydroxy-3-methyl-2-oxopentanoate <=> (R)-2,3-Dihydroxy-3-methylpentanoate. (R)-2,3-Dihydroxy-3-methylpentanoate + NADP+ <=> (R)-3-Hydroxy-3-methyl-2-oxopentanoate + NADPH + H+ (R05068, EC 1.1.1.86). Catalysed by ketol-acid reductoisomerase: Sputcn32_3615.
9) (R)-2,3-Dihydroxy-3-methylpentanoate => (S)-3-Methyl-2-oxopentanoic acid. (R)-2,3-Dihydroxy-3-methylpentanoate <=> (S)-3-Methyl-2-oxopentanoic acid + H2O (R05070, EC 4.2.1.9). Catalysed by dihydroxy-acid dehydratase: Sputcn32_3612.
10) (S)-3-Methyl-2-oxopentanoic acid => L-Isoleucine. L-Isoleucine + 2-Oxoglutarate <=> (S)-3-Methyl-2-oxopentanoic acid + L-Glutamate (R02199, EC 2.6.1.42). Catalysed by branched-chain amino acid aminotransferase: Sputcn32_3649.

## Leucine biosynthesis, 2-oxoisovalerate => 2-oxoisocaproate (module M00432, complete in this genome)
1) 3-Methyl-2-oxobutanoic acid + Acetyl-CoA => alpha-Isopropylmalate. alpha-Isopropylmalate + CoA <=> Acetyl-CoA + 3-Methyl-2-oxobutanoic acid + H2O (R01213, EC 2.3.3.13). Catalysed by 2-isopropylmalate synthase: Sputcn32_0471.
2) alpha-Isopropylmalate <=> (2R,3S)-3-Isopropylmalate. alpha-Isopropylmalate <=> 2-Isopropylmaleate + H2O (R03968, EC 4.2.1.33). Catalysed by 3-isopropylmalate/(R)-2-methylmalate dehydratase large subunit: Sputcn32_0473; 3-isopropylmalate/(R)-2-methylmalate dehydratase small subunit: Sputcn32_0474. Then: (2R,3S)-3-Isopropylmalate <=> 2-Isopropylmaleate + H2O (R04001, EC 4.2.1.33). Catalysed by 3-isopropylmalate/(R)-2-methylmalate dehydratase large subunit: Sputcn32_0473; 3-isopropylmalate/(R)-2-methylmalate dehydratase small subunit: Sputcn32_0474.
3) (2R,3S)-3-Isopropylmalate => 4-Methyl-2-oxopentanoate. (2R,3S)-3-Isopropylmalate + NAD+ <=> (2S)-2-Isopropyl-3-oxosuccinate + NADH + H+ (R04426, EC 1.1.1.85). Catalysed by 3-isopropylmalate dehydrogenase: Sputcn32_0472. Then: 4-Methyl-2-oxopentanoate + CO2 <=> (2S)-2-Isopropyl-3-oxosuccinate (R01652). Non-enzymatic.

## Isoleucine biosynthesis, pyruvate => 2-oxobutanoate (module M00535, partly present)
1) Pyruvate => (R)-2-Methylmalate. Reaction R07399. No gene is listed for this step.
2) (R)-2-Methylmalate => 2-Methylmaleate. (R)-2-Methylmalate <=> 2-Methylmaleate + H2O (R03896, EC 4.2.1.35). Catalysed by 3-isopropylmalate/(R)-2-methylmalate dehydratase large subunit: Sputcn32_0473; 3-isopropylmalate/(R)-2-methylmalate dehydratase small subunit: Sputcn32_0474.
3) 2-Methylmaleate => D-erythro-3-Methylmalate. 2-Methylmaleate + H2O <=> D-erythro-3-Methylmalate (R03898, EC 4.2.1.35). Catalysed by 3-isopropylmalate/(R)-2-methylmalate dehydratase large subunit: Sputcn32_0473; 3-isopropylmalate/(R)-2-methylmalate dehydratase small subunit: Sputcn32_0474.
4) D-erythro-3-Methylmalate => 2-Oxobutanoate. 2-Oxobutanoate + CO2 + NADH + H+ <=> D-erythro-3-Methylmalate + NAD+ (R00994, EC 1.1.1.85). Catalysed by 3-isopropylmalate dehydrogenase: Sputcn32_0472.

## Further reactions
* L-Threonine => 2-Oxobutanoate. L-Threonine <=> 2-Oxobutanoate + Ammonia (R00996, EC 4.3.1.19). Catalysed by threonine dehydratase: Sputcn32_3611.
* 3-Methyl-2-oxobutanoic acid <=> L-Valine. L-Valine + Pyruvate <=> 3-Methyl-2-oxobutanoic acid + L-Alanine (R01215, EC 2.6.1.66). Catalysed by alanine-synthesizing transaminase: Sputcn32_1872.
* 3-Methyl-2-oxobutanoic acid => L-Valine. L-Valine + H2O + NAD+ <=> 3-Methyl-2-oxobutanoic acid + Ammonia + NADH + H+ (R01434, EC 1.4.1.9). Catalysed by leucine dehydrogenase: Sputcn32_2238.
* (S)-3-Methyl-2-oxopentanoic acid => L-Isoleucine. L-Isoleucine + NAD+ + H2O <=> (S)-3-Methyl-2-oxopentanoic acid + Ammonia + NADH + H+ (R02196, EC 1.4.1.9). Catalysed by leucine dehydrogenase: Sputcn32_2238.
* L-Leucine <=> 4-Methyl-2-oxopentanoate. L-Leucine + H2O + NAD+ <=> 4-Methyl-2-oxopentanoate + Ammonia + NADH + H+ (R01088, EC 1.4.1.9). Catalysed by leucine dehydrogenase: Sputcn32_2238.
* L-Leucine <=> 4-Methyl-2-oxopentanoate. L-Leucine + 2-Oxoglutarate <=> 4-Methyl-2-oxopentanoate + L-Glutamate (R01090, EC 2.6.1.42). Catalysed by branched-chain amino acid aminotransferase: Sputcn32_3649.

## Compounds on the reference map, across all species
Pyruvate; Acetyl-CoA; 2-Oxobutanoate; L-Leucine; 3-Methyl-2-oxobutanoic acid; L-Valine; L-Threonine; 4-Methyl-2-oxopentanoate; L-Isoleucine; (S)-3-Methyl-2-oxopentanoic acid; 2-Methylmaleate; alpha-Isopropylmalate; (R)-2-Methylmalate; 2-Isopropylmaleate; 3-Hydroxy-3-methyl-2-oxobutanoic acid; (2S)-2-Isopropyl-3-oxosuccinate; (R)-2,3-Dihydroxy-3-methylbutanoate; (2R,3S)-3-Isopropylmalate; (S)-2-Aceto-2-hydroxybutanoate; (R)-2,3-Dihydroxy-3-methylpentanoate; (S)-2-Acetolactate; D-erythro-3-Methylmalate; (R)-3-Hydroxy-3-methyl-2-oxopentanoate

## Modules complete in this genome
* Valine/isoleucine biosynthesis, pyruvate => valine / 2-oxobutanoate => isoleucine (M00019)
* Isoleucine biosynthesis, threonine => 2-oxobutanoate => isoleucine (M00570)
* Leucine biosynthesis, 2-oxoisovalerate => 2-oxoisocaproate (M00432)

## Related pathways
* Glycine, serine and threonine metabolism; Valine, leucine and isoleucine degradation; Pyruvate metabolism
